LPS core biosynthesis in Verrucosispora sioxanthis

Class: Bacterial outer membrane biogenesis. Proteins placed by automatic annotation (unreviewed entries).

Member: D-glycero-beta-D-manno-heptose 1-phosphate adenylyltransferase (EC 2.7.7.70). Genes: rfaE2 (ENC19_07740, A0A6M1KX58)
  D-glycero-beta-D-manno-heptose 1-phosphate + ATP + H(+) = ADP-D-glycero-beta-D-manno-heptose + diphosphate [RHEA:27465]
